L-proline degradation into L-glutamate in Yoonia maritima

Class: Amino-acid degradation. Proteins placed by automatic annotation (unreviewed entries).

Sub-pathway: L-glutamate from L-proline
Step 2 of 2: L-glutamate gamma-semialdehyde dehydrogenase (EC 1.2.1.88); proline dehydrogenase (EC 1.5.5.2). Genes: CLV80_10415 (A0A2T0VZW1)
  L-glutamate 5-semialdehyde + NAD(+) + H2O = L-glutamate + NADH + 2 H(+) [RHEA:30235]
  L-proline + a quinone = (S)-1-pyrroline-5-carboxylate + a quinol + H(+) [RHEA:23784]
